Ubiquinone and other terpenoid-quinone biosynthesis - Dyadobacter pollutisoli
KEGG pathway dpf00130
Organism: Dyadobacter pollutisoli (Prokaryotes > Bacteria > Bacteroidota > Dyadobacter)
The steps and any description are KEGG's general ones. This genome's genes are matched to them by orthology.
Class: Metabolism > Metabolism of cofactors and vitamins

Menaquinone biosynthesis, chorismate (+ polyprenyl-PP) => menaquinol (module M00116, partly present):
1. Chorismate <=> Isochorismate (R01717, EC 5.4.4.2). Catalysed by isochorismate synthase: ON006_31975.
2. Isochorismate => 2-Succinyl-5-enolpyruvyl-6-hydroxy-3-cyclohexene-1-carboxylate. Isochorismate + 2-Oxoglutarate <=> 2-Succinyl-5-enolpyruvyl-6-hydroxy-3-cyclohexene-1-carboxylate + CO2 (R08165, EC 2.2.1.9). Catalysed by 2-succinyl-5-enolpyruvyl-6-hydroxy-3-cyclohexene-1-carboxylate synthase: menD (ON006_09865).
3. 2-Succinyl-5-enolpyruvyl-6-hydroxy-3-cyclohexene-1-carboxylate => (1R,6R)-6-Hydroxy-2-succinylcyclohexa-2,4-diene-1-carboxylate. Reaction R08166. No gene is listed for this step.
4. (1R,6R)-6-Hydroxy-2-succinylcyclohexa-2,4-diene-1-carboxylate => 2-Succinylbenzoate. 2-Succinylbenzoate + H2O <=> (1R,6R)-6-Hydroxy-2-succinylcyclohexa-2,4-diene-1-carboxylate (R04031, EC 4.2.1.113). Catalysed by o-succinylbenzoate synthase: ON006_16055.
5. 2-Succinylbenzoate => 2-Succinylbenzoyl-CoA. ATP + 2-Succinylbenzoate + CoA <=> AMP + Diphosphate + 2-Succinylbenzoyl-CoA (R04030, EC 6.2.1.26). Catalysed by o-succinylbenzoate---CoA ligase: ON006_10790.
6. 2-Succinylbenzoyl-CoA <=> 1,4-Dihydroxy-2-naphthoyl-CoA. 2-Succinylbenzoyl-CoA <=> 1,4-Dihydroxy-2-naphthoyl-CoA + H2O (R07263, EC 4.1.3.36). Catalysed by naphthoate synthase: menB (ON006_10795).
7. 1,4-Dihydroxy-2-naphthoyl-CoA => 1,4-Dihydroxy-2-naphthoate. 1,4-Dihydroxy-2-naphthoyl-CoA + H2O <=> 1,4-Dihydroxy-2-naphthoate + CoA (R07262, EC 3.1.2.28). Catalysed by 1,4-dihydroxy-2-naphthoyl-CoA hydrolase: ON006_31980.
8. 1,4-Dihydroxy-2-naphthoate + all-trans-Polyprenyl diphosphate => Demethylmenaquinol. all-trans-Polyprenyl diphosphate + 1,4-Dihydroxy-2-naphthoate <=> Demethylmenaquinol + Diphosphate + CO2 (R10757, EC 2.5.1.74). Catalysed by 1,4-dihydroxy-2-naphthoate polyprenyltransferase: ON006_17720.
9. Demethylmenaquinol => Menaquinol. Demethylmenaquinol + S-Adenosyl-L-methionine <=> Menaquinol + S-Adenosyl-L-homocysteine (R09736, EC 2.1.1.163). Catalysed by demethylmenaquinone methyltransferase / 2-methoxy-6-polyprenyl-1,4-benzoquinol methylase: ubiE (ON006_26410).

Further reactions:
  2-Methoxy-6-all-trans-polyprenyl-1,4-benzoquinol => 5-Methoxy-2-methyl-3-(all-trans-polyprenyl)benzene-1,4-diol. S-Adenosyl-L-methionine + 2-Methoxy-6-all-trans-polyprenyl-1,4-benzoquinol <=> S-Adenosyl-L-homocysteine + 5-Methoxy-2-methyl-3-(all-trans-polyprenyl)benzene-1,4-diol (R09737, EC 2.1.1.201). Catalysed by demethylmenaquinone methyltransferase / 2-methoxy-6-polyprenyl-1,4-benzoquinol methylase: ubiE.
  2-Polyprenyl-6-hydroxyphenol => 2-Polyprenyl-6-methoxyphenol. 2-Polyprenyl-6-hydroxyphenol + S-Adenosyl-L-methionine <=> 2-Polyprenyl-6-methoxyphenol + S-Adenosyl-L-homocysteine (R08769, EC 2.1.1.222). Catalysed by 2-polyprenyl-6-hydroxyphenyl methylase / 3-demethylubiquinone-9 3-methyltransferase: ubiG (ON006_12870).
  3-Demethylubiquinol => Ubiquinol. S-Adenosyl-L-methionine + 3-Demethylubiquinol <=> S-Adenosyl-L-homocysteine + Ubiquinol (R12657, EC 2.1.1.64). Catalysed by 2-polyprenyl-6-hydroxyphenyl methylase / 3-demethylubiquinone-9 3-methyltransferase: ubiG.
  Phylloquinone => Phylloquinol. Phylloquinone + NADH + H+ <=> Phylloquinol + NAD+ (R03816, EC 1.6.5.2). Catalysed by NAD(P)H dehydrogenase (quinone): ON006_00640.
  Menaquinone => Menaquinol. Menaquinone + H+ + NADH <=> Menaquinol + NAD+ (R02964, EC 1.6.5.2). Catalysed by NAD(P)H dehydrogenase (quinone): ON006_00640.
  3-(4-Hydroxyphenyl)pyruvate => Homogentisate. 3-(4-Hydroxyphenyl)pyruvate + Oxygen <=> Homogentisate + CO2 (R02521, EC 1.13.11.27). Catalysed by 4-hydroxyphenylpyruvate dioxygenase: hppD (ON006_06200).
  2-Polyprenyl-6-methoxy-1,4-benzoquinone + S-Adenosyl-L-methionine <=> 2-Polyprenyl-3-methyl-6-methoxy-1,4-benzoquinone + S-Adenosyl-L-homocysteine (R08774). Catalysed by demethylmenaquinone methyltransferase / 2-methoxy-6-polyprenyl-1,4-benzoquinol methylase: ubiE.
